A KEGG organism pathway
Organism: Desulfovibrio subterraneus (Prokaryotes > Bacteria > Thermodesulfobacteriota > Desulfovibrio)
Derived from the reference map by orthology, which does not show that the pathway is active here.

## Reactions
- UDP-N-acetyl-alpha-D-glucosamine => UDP-N-acetyl-3-(1-carboxyvinyl)-D-glucosamine. Phosphoenolpyruvate + UDP-N-acetyl-alpha-D-glucosamine <=> UDP-N-acetyl-3-(1-carboxyvinyl)-D-glucosamine + Orthophosphate (R00660, EC 2.5.1.7). Catalysed by UDP-N-acetylglucosamine 1-carboxyvinyltransferase: murA (LN040_12100).
- UDP-N-acetyl-3-(1-carboxyvinyl)-D-glucosamine => UDP-N-acetylmuramate. UDP-N-acetylmuramate + NAD+ <=> UDP-N-acetyl-3-(1-carboxyvinyl)-D-glucosamine + NADH + H+ (R03191, EC 1.3.1.98). Catalysed by UDP-N-acetylmuramate dehydrogenase: murB (LN040_15895).
- UDP-N-acetylmuramate => UDP-N-acetylmuramoyl-L-alanine. ATP + UDP-N-acetylmuramate + L-Alanine <=> ADP + Orthophosphate + UDP-N-acetylmuramoyl-L-alanine (R03193, EC 6.3.2.8). Catalysed by UDP-N-acetylmuramate--alanine ligase: murC (LN040_15890).
- UDP-N-acetylmuramoyl-L-alanine => UDP-N-acetylmuramoyl-L-alanyl-D-glutamate. ATP + UDP-N-acetylmuramoyl-L-alanine + D-Glutamate <=> ADP + Orthophosphate + UDP-N-acetylmuramoyl-L-alanyl-D-glutamate (R02783, EC 6.3.2.9). Catalysed by UDP-N-acetylmuramoylalanine--D-glutamate ligase: murD (LN040_15875).
- UDP-N-acetylmuramoyl-L-alanyl-gamma-D-glutamyl-L-lysine + D-Alanyl-D-alanine => UDPMurNAc(oyl-L-Ala-D-gamma-Glu-L-Lys-D-Ala-D-Ala). ATP + UDP-N-acetylmuramoyl-L-alanyl-gamma-D-glutamyl-L-lysine + D-Alanyl-D-alanine <=> ADP + Orthophosphate + UDPMurNAc(oyl-L-Ala-D-gamma-Glu-L-Lys-D-Ala-D-Ala) (R04573, EC 6.3.2.10). Catalysed by UDP-N-acetylmuramoyl-tripeptide--D-alanyl-D-alanine ligase: murF (LN040_15865).
- UDPMurNAc(oyl-L-Ala-D-gamma-Glu-L-Lys-D-Ala-D-Ala) + di-trans,poly-cis-Undecaprenyl phosphate => MurAc(oyl-L-Ala-D-gamma-Glu-L-Lys-D-Ala-D-Ala)-diphospho-undecaprenol. UDPMurNAc(oyl-L-Ala-D-gamma-Glu-L-Lys-D-Ala-D-Ala) + di-trans,poly-cis-Undecaprenyl phosphate <=> UMP + MurAc(oyl-L-Ala-D-gamma-Glu-L-Lys-D-Ala-D-Ala)-diphospho-undecaprenol (R05629, EC 2.7.8.13). Catalysed by phospho-N-acetylmuramoyl-pentapeptide-transferase: mraY (LN040_15870).
- MurAc(oyl-L-Ala-D-gamma-Glu-L-Lys-D-Ala-D-Ala)-diphospho-undecaprenol => Undecaprenyl-diphospho-N-acetylmuramoyl-(N-acetylglucosamine)-L-alanyl-gamma-D-glutamyl-L-lysyl-D-alanyl-D-alanine. MurAc(oyl-L-Ala-D-gamma-Glu-L-Lys-D-Ala-D-Ala)-diphospho-undecaprenol + UDP-N-acetyl-alpha-D-glucosamine <=> Undecaprenyl-diphospho-N-acetylmuramoyl-(N-acetylglucosamine)-L-alanyl-gamma-D-glutamyl-L-lysyl-D-alanyl-D-alanine + UDP (R05662, EC 2.4.1.227). Catalysed by UDP-N-acetylglucosamine--N-acetylmuramyl-(pentapeptide) pyrophosphoryl-undecaprenol N-acetylglucosamine transferase: murG (LN040_15885).
- UDP-N-acetylmuramoyl-L-alanyl-D-glutamate => UDP-N-acetylmuramoyl-L-alanyl-gamma-D-glutamyl-meso-2,6-diaminopimelate. ATP + UDP-N-acetylmuramoyl-L-alanyl-D-glutamate + meso-2,6-Diaminoheptanedioate <=> ADP + Orthophosphate + UDP-N-acetylmuramoyl-L-alanyl-gamma-D-glutamyl-meso-2,6-diaminopimelate (R02788, EC 6.3.2.13). Catalysed by UDP-N-acetylmuramoyl-L-alanyl-D-glutamate--2,6-diaminopimelate ligase: LN040_15860.
- UDP-N-acetylmuramoyl-L-alanyl-gamma-D-glutamyl-meso-2,6-diaminopimelate + D-Alanyl-D-alanine => UDP-N-acetylmuramoyl-L-alanyl-D-glutamyl-6-carboxy-L-lysyl-D-alanyl-D-alanine. ATP + UDP-N-acetylmuramoyl-L-alanyl-gamma-D-glutamyl-meso-2,6-diaminopimelate + D-Alanyl-D-alanine <=> ADP + Orthophosphate + UDP-N-acetylmuramoyl-L-alanyl-D-glutamyl-6-carboxy-L-lysyl-D-alanyl-D-alanine (R04617, EC 6.3.2.10). Catalysed by UDP-N-acetylmuramoyl-tripeptide--D-alanyl-D-alanine ligase: murF.
- UDP-N-acetylmuramoyl-L-alanyl-D-glutamyl-6-carboxy-L-lysyl-D-alanyl-D-alanine + di-trans,poly-cis-Undecaprenyl phosphate => Undecaprenyl-diphospho-N-acetylmuramoyl-L-alanyl-D-glutamyl-meso-2,6-diaminopimeloyl-D-alanyl-D-alanine. UDP-N-acetylmuramoyl-L-alanyl-D-glutamyl-6-carboxy-L-lysyl-D-alanyl-D-alanine + di-trans,poly-cis-Undecaprenyl phosphate <=> UMP + Undecaprenyl-diphospho-N-acetylmuramoyl-L-alanyl-D-glutamyl-meso-2,6-diaminopimeloyl-D-alanyl-D-alanine (R05630, EC 2.7.8.13). Catalysed by phospho-N-acetylmuramoyl-pentapeptide-transferase: mraY.
- Undecaprenyl-diphospho-N-acetylmuramoyl-L-alanyl-D-glutamyl-meso-2,6-diaminopimeloyl-D-alanyl-D-alanine => Undecaprenyl-diphospho-N-acetylmuramoyl-(N-acetylglucosamine)-L-alanyl-D-glutamyl-meso-2,6-diaminopimeloyl-D-alanyl-D-alanine. Undecaprenyl-diphospho-N-acetylmuramoyl-L-alanyl-D-glutamyl-meso-2,6-diaminopimeloyl-D-alanyl-D-alanine + UDP-N-acetyl-alpha-D-glucosamine <=> Undecaprenyl-diphospho-N-acetylmuramoyl-(N-acetylglucosamine)-L-alanyl-D-glutamyl-meso-2,6-diaminopimeloyl-D-alanyl-D-alanine + UDP (R05032, EC 2.4.1.227). Catalysed by UDP-N-acetylglucosamine--N-acetylmuramyl-(pentapeptide) pyrophosphoryl-undecaprenol N-acetylglucosamine transferase: murG.
- UDP-N-acetyl-3-(1-carboxyvinyl)-D-glucosamine => UDP-N-acetylmuramate. UDP-N-acetylmuramate + NADP+ <=> UDP-N-acetyl-3-(1-carboxyvinyl)-D-glucosamine + NADPH + H+ (R03192, EC 1.3.1.98). Catalysed by UDP-N-acetylmuramate dehydrogenase: murB.
- D-Alanine <=> D-Alanyl-D-alanine. ATP + 2 D-Alanine <=> ADP + Orthophosphate + D-Alanyl-D-alanine (R01150, EC 6.3.2.4). Catalysed by D-alanine-D-alanine ligase: LN040_08045, LN040_08050, LN040_13390.
- trans,trans-Farnesyl diphosphate => di-trans,poly-cis-Undecaprenyl diphosphate. trans,trans-Farnesyl diphosphate + 8 Isopentenyl diphosphate <=> di-trans,poly-cis-Undecaprenyl diphosphate + 8 Diphosphate (R06447, EC 2.5.1.31). Catalysed by undecaprenyl diphosphate synthase: uppS (LN040_05845).
- di-trans,poly-cis-Undecaprenyl diphosphate => di-trans,poly-cis-Undecaprenyl phosphate. di-trans,poly-cis-Undecaprenyl diphosphate + H2O <=> di-trans,poly-cis-Undecaprenyl phosphate + Orthophosphate (R05627, EC 3.6.1.27). Catalysed by undecaprenyl-diphosphatase: LN040_03185.

## Other genes on the map
- mtgA (LN040_02340): monofunctional biosynthetic peptidoglycan transglycosylase [K03814; EC 2.4.99.28]
- LN040_07180: PBP1A family penicillin-binding protein [K05366; EC 2.4.99.28, 3.4.16.4]
- ftsW (LN040_15880): putative lipid II flippase FtsW [K03588; EC 2.4.99.28]
- rodA (LN040_06755): rod shape-determining protein RodA [K05837; EC 2.4.99.28]
- mrdA (LN040_06760): penicillin-binding protein 2 [K05515; EC 3.4.16.4]
- LN040_15855: PASTA domain-containing protein [K03587; EC 3.4.16.4]

## Compounds on the reference map, across all species
UDP-N-acetyl-alpha-D-glucosamine; D-Alanine; trans,trans-Farnesyl diphosphate; UDP-N-acetylmuramoyl-L-alanyl-D-glutamate; D-Alanyl-D-alanine; UDP-N-acetylmuramate; UDP-N-acetylmuramoyl-L-alanine; di-trans,poly-cis-Undecaprenyl diphosphate; UDP-N-acetyl-3-(1-carboxyvinyl)-D-glucosamine; UDPMurNAc(oyl-L-Ala-D-gamma-Glu-L-Lys-D-Ala-D-Ala); MurAc(oyl-L-Ala-D-gamma-Glu-L-Lys-D-Ala-D-Ala)-diphospho-undecaprenol; UDP-N-acetylmuramoyl-L-alanyl-gamma-D-glutamyl-meso-2,6-diaminopimelate; UDP-N-acetylmuramoyl-L-alanyl-D-glutamyl-6-carboxy-L-lysyl-D-alanyl-D-alanine; UDP-N-acetylmuramoyl-L-alanyl-gamma-D-glutamyl-L-lysine; Undecaprenyl-diphospho-N-acetylmuramoyl-(N-acetylglucosamine)-L-alanyl-gamma-D-glutamyl-L-lysyl-D-alanyl-D-alanine; Undecaprenyl-diphospho-N-acetylmuramoyl-(N-acetylglucosamine)-L-alanyl-D-isoglutaminyl-L-lysyl-D-alanyl-D-alanine; Undecaprenyl-diphospho-N-acetylmuramoyl-(N-acetylglucosamine)-L-alanyl-D-isoglutaminyl-L-lysyl-(glycyl)5-D-alanyl-D-alanine; Crosslinked peptidoglycan; Undecaprenyl-diphospho-N-acetylmuramoyl-L-alanyl-D-glutamyl-meso-2,6-diaminopimeloyl-D-alanyl-D-alanine; Undecaprenyl-diphospho-N-acetylmuramoyl-(N-acetylglucosamine)-L-alanyl-D-glutamyl-meso-2,6-diaminopimeloyl-D-alanyl-D-alanine; Undecaprenyl-diphospho-N-acetylmuramoyl-(N-acetylglucosamine)-L-alanyl-D-isoglutaminyl-L-lysyl-(glycyl)-D-alanyl-D-alanine; Undecaprenyl-diphospho-N-acetylmuramoyl-(N-acetylglucosamine)-L-alanyl-D-isoglutaminyl-L-lysyl-(glycyl)3-D-alanyl-D-alanine; Undecaprenyl-diphospho-N-acetylmuramoyl-(N-acetylglucosamine)-L-alanyl-gamma-D-glutamyl-L-lysyl-(L-alanyl-L-alanyl)-D-alanyl-D-alanine; Undecaprenyl-diphospho-N-acetylmuramoyl-(N-acetylglucosamine)-L-alanyl-gamma-D-glutamyl-L-lysyl-(L-alanyl)-D-alanyl-D-alanine; di-trans,poly-cis-Undecaprenyl phosphate; di-trans,poly-cis-Undecaprenol; UDP-N-acetyl-alpha-D-muramoyl-L-alanyl-L-glutamate

This pathway is Peptidoglycan biosynthesis - Desulfovibrio subterraneus.
KEGG pathway dsb00550
Class: Metabolism > Glycan biosynthesis and metabolism

Peptidoglycan is a macromolecule made of long aminosugar strands cross-linked by short peptides. It forms the cell wall in bacteria surrounding the cytoplasmic membrane. The glycan strands are typically comprised of repeating N-acetylglucosamine (GlcNAc) and N-acetylmuramic acid (MurNAc) disaccharides. Each MurNAc is linked to a peptide of three to five amino acid residues. Disaccharide subunits are first assembled on the cytoplasmic side of the bacterial membrane on a polyisoprenoid anchor (lipid I and II). Polymerization of disaccharide subunits by transglycosylases and cross-linking of glycan strands by transpeptidases occur on the other side of the membrane. Bacterial cell wall biosynthesis inhibitors form a major class of antibiotics.

## Related pathways
- D-Amino acid metabolism; Amino sugar and nucleotide sugar metabolism; Terpenoid backbone biosynthesis
